Aminosugar metabolism in Selenomonas flueggei ATCC 43531
Subsystem of AGORA2 Selenomonas flueggei ATCC 43531, a genome-scale metabolic model of Selenomonas flueggei ATCC 43531, version 2.01. It holds 15 reactions and 17 genes.

1. CDPglucose 4,6-hydro-lyase (CDPGHL), EC 4.2.1.45
   CDPglucose -> CDP-4-dehydro-6-deoxy-D-glucose + Water  (cytosol)
   Genes: HMPREF0908_RS04840
   MetaNetX MNXR15051

2. UDP-N-Acetylglucosamine Diphosphorylase (UAGDP), EC 2.7.7.23
   N-Acetyl-D-glucosamine 1-phosphate + proton + UTP -> Diphosphate + UDP-N-acetyl-alpha-D-glucosamine(2-)  (cytosol)
   Genes: HMPREF0908_RS09435 and HMPREF0908_RS09435
   MetaNetX MNXR105033

3. UDP-N-acetylglucosamine 2-epimerase (UAG2E), EC 5.1.3.14
   UDP-N-acetyl-alpha-D-glucosamine(2-) <-> UDP-N-acetyl-D-mannosamine  (cytosol)
   Genes: HMPREF0908_RS04285
   MetaNetX MNXR55976

4. beta-1,4-N-acetylmannosaminyltransferase (UACMAMAT), EC 2.4.1.187
   UDP-N-acetyl-D-mannosamine + Undecaprenyl diphospho N-acetyl-glucosamine <-> N-Acetyl-beta-D-mannosaminyl-1,4-N-acetyl-D- glucosaminyldiphosphoundecaprenol + proton + UDP  (cytosol)
   Genes: HMPREF0908_RS10210
   MetaNetX MNXR71097

5. UDP-N-acetyl-D-glucosamine 2-epimerase (Hydrolysis) (UAG2EMA), EC 3.2.1.183, 5.1.3.14, 5.1.3.7
   Water + UDP-N-acetyl-alpha-D-glucosamine(2-) <-> N-acetyl-D-mannosamine + proton + UDP  (cytosol)
   Genes: HMPREF0908_RS04285
   KEGG R00414; MetaNetX MNXR105025

6. N-acetylneuraminate synthase (ACNAMS), EC 2.5.1.56, 4.1.3.19
   N-acetyl-D-mannosamine + Water + Phosphoenolpyruvate -> N-acetylneuraminate + hydrogenphosphate  (cytosol)
   Genes: HMPREF0908_RS03205
   MetaNetX MNXR26433

7. N-Acetylneuraminate lyase (ACNML), EC 4.1.3.3
   N-acetylneuraminate -> N-acetyl-D-mannosamine + Pyruvate  (cytosol)
   Genes: HMPREF0908_RS07020
   Rhea 23299; KEGG R01811; MetaNetX MNXR95296

8. N-Acetyl-D-Mannosamine Kinase (AMANK), EC 2.7.1.60
   N-acetyl-D-mannosamine + ATP -> N-acetyl-D-mannosamine 6-phosphate(2-) + ADP + proton  (cytosol)
   Genes: HMPREF0908_RS07035
   Rhea 25256; KEGG R02705; MetaNetX MNXR95805

9. N-acetylmannosamine 6-phosphate epimerase (AMANAPEr), EC 5.1.3.9
   N-acetyl-D-mannosamine 6-phosphate(2-) <-> N-acetyl-D-glucosamine 6-phosphate(2-)  (cytosol)
   Genes: HMPREF0908_RS07015
   MetaNetX MNXR81674

10. N-Acetylglucosamine-6-Phosphate Deacetylase (AGDC), EC 3.5.1.25
   N-acetyl-D-glucosamine 6-phosphate(2-) + Water -> Acetate + D-Glucosamine 6-phosphate  (cytosol)
   Genes: HMPREF0908_RS07010
   Rhea 22939; KEGG R02059; MetaNetX MNXR95528

11. Glucosamine-6-Phosphate Deaminase (G6PDA), EC 3.5.99.6
   D-Glucosamine 6-phosphate + Water -> D-Fructose 6-phosphate + Ammonium  (cytosol)
   Genes: HMPREF0908_RS07005
   Rhea 12175; KEGG R00765; MetaNetX MNXR99905

12. Glutamine-Fructose-6-Phosphate Transaminase (GF6PTA), EC 2.6.1.16
   D-Fructose 6-phosphate + L-glutamine -> D-Glucosamine 6-phosphate + L-glutamate  (cytosol)
   Genes: HMPREF0908_RS00715
   MetaNetX MNXR100107

13. UDP-N-Acetylglucosamine 4-Epimerase (UAG4E), EC 5.1.3.7
   UDP-N-acetyl-alpha-D-glucosamine(2-) <-> UDP-N-acetyl-D-galactosamine(2-)  (cytosol)
   Genes: HMPREF0908_RS08410 or HMPREF0908_RS08450 or HMPREF0908_RS08500 or HMPREF0908_RS03110
   MetaNetX MNXR55978

14. UDP-N-acetylglucosamine acyltransferase (UAGAAT), EC 2.3.1.129
   (R)-3-Hydroxytetradecanoyl-[acyl-carrier protein] + UDP-N-acetyl-alpha-D-glucosamine(2-) <-> acyl carrier protein + UDP-3-O-(3-hydroxytetradecanoyl)-N-acetylglucosamine  (cytosol)
   Genes: HMPREF0908_RS04090
   MetaNetX MNXR38095

15. UDP-N-acetylglucosamine 1-carboxyvinyltransferase (EC 2.5.1.7) (UAGCVT_r)
   Phosphoenolpyruvate + UDP-N-acetyl-alpha-D-glucosamine(2-) <-> hydrogenphosphate + UDP-N-acetyl-3-O-(1-carboxyvinyl)-D-glucosamine  (cytosol)
   Genes: HMPREF0908_RS09270
   MetaNetX MNXR55980